Isopentenyl diphosphate biosynthesis via DXP pathway in Microvirga makkahensis

Class: Isoprenoid biosynthesis. Proteins placed by automatic annotation (unreviewed entries).

Sub-pathway: isopentenyl diphosphate from 1-deoxy-D-xylulose 5-phosphate
Step 1 of 6: 1-deoxy-D-xylulose-5-phosphate reductoisomerase (EC 1.1.1.267). Genes: dxr (GR328_05760, A0A7X3MQ25)
  2-C-methyl-D-erythritol 4-phosphate + NADP(+) = 1-deoxy-D-xylulose 5-phosphate + NADPH + H(+) [RHEA:13717]
Step 3 of 6: 4-(cytidine 5'-diphospho)-2-C-methyl-D-erythritol kinase (EC 2.7.1.148). Genes: ispE (GR328_16230, A0A7X3SPZ1)
  4-CDP-2-C-methyl-D-erythritol + ATP = 4-CDP-2-C-methyl-D-erythritol 2-phosphate + ADP + H(+) [RHEA:18437]
Step 4 of 6: 2-C-methyl-D-erythritol 2,4-cyclodiphosphate synthase (EC 4.6.1.12); 2-C-methyl-D-erythritol 4-phosphate cytidylyltransferase (EC 2.7.7.60). Genes: ispDF (GR328_05490, A0A7X3SNC3)
  4-CDP-2-C-methyl-D-erythritol 2-phosphate = 2-C-methyl-D-erythritol 2,4-cyclic diphosphate + CMP [RHEA:23864]
  2-C-methyl-D-erythritol 4-phosphate + CTP + H(+) = 4-CDP-2-C-methyl-D-erythritol + diphosphate [RHEA:13429]
Step 5 of 6: (E)-4-hydroxy-3-methylbut-2-enyl-diphosphate synthase (flavodoxin) (EC 1.17.7.3). Genes: ispG (GR328_07890, A0A7X3MQM5)
  (2E)-4-hydroxy-3-methylbut-2-enyl diphosphate + oxidized [flavodoxin] + H2O + 2 H(+) = 2-C-methyl-D-erythritol 2,4-cyclic diphosphate + reduced [flavodoxin] [RHEA:43604]
Step 6 of 6: 4-hydroxy-3-methylbut-2-enyl diphosphate reductase (EC 1.17.7.4). Genes: ispH (GR328_07410, A0A7X3MQC1), ispH (GR328_19795, A0A7X3MUW7)
  isopentenyl diphosphate + 2 oxidized [2Fe-2S]-[ferredoxin] + H2O = (2E)-4-hydroxy-3-methylbut-2-enyl diphosphate + 2 reduced [2Fe-2S]-[ferredoxin] + 2 H(+) [RHEA:24488]
  dimethylallyl diphosphate + 2 oxidized [2Fe-2S]-[ferredoxin] + H2O = (2E)-4-hydroxy-3-methylbut-2-enyl diphosphate + 2 reduced [2Fe-2S]-[ferredoxin] + 2 H(+) [RHEA:24825]
